Oleispira_sp__MAG_03__testmultiplegenomes_RAST_fbamodel_SEED_model (TheMEMOLab/SalmonMicrobialGenomeAtlas_SMGA): adenosylcobalamin biosynthesis II (aerobic)
Organism: Oleispira sp.
3 reactions and 3 genes.
The model file names no subsystems; reactions are grouped by the subsystem or pathway that their identifiers have in BiGG, VMH, KEGG or MetaCyc, so a group may be only a fragment of its pathway.

1. S-adenosyl-L-methionine:uroporphyrinogen-III C-methyltransferase (rxn05005_c0), EC 2.1.1.107
   S-Adenosyl-L-methionine + UroporphyrinogenIII ⇌ S-Adenosyl-homocysteine + H+ + Precorrin 1  (cytosol_0)
   Genes: Oleispira_sp._MAG_03__testmultiplegenomes.RAST.CDS.3026 or Oleispira_sp._MAG_03__testmultiplegenomes.RAST.CDS.2789

2. S-adenosyl-L-methionine:precorrin-1 C-methyltransferase (rxn05006_c0), EC 2.1.1.107
   S-Adenosyl-L-methionine + Precorrin 1 ⇌ S-Adenosyl-homocysteine + Precorrin 2  (cytosol_0)
   Genes: Oleispira_sp._MAG_03__testmultiplegenomes.RAST.CDS.3026 or Oleispira_sp._MAG_03__testmultiplegenomes.RAST.CDS.2789

3. rxn41287_c0, EC 1.13.11.79
   O2 + FMNH2 ⇌ H+ + D-Erythrose4-phosphate + Dimethylbenzimidazole + dialurate  (cytosol_0)
   Genes: Oleispira_sp._MAG_03__testmultiplegenomes.RAST.CDS.1502 or Oleispira_sp._MAG_03__testmultiplegenomes.RAST.CDS.1502